EMBL GEMs Orientia tsutsugamushi str Boryong: Membrane Lipid Metabolism
Organism: Orientia tsutsugamushi str Boryong
7 reactions and 2 genes.
The model file names no subsystems; reactions are grouped by the subsystem or pathway that their identifiers have in BiGG, VMH, KEGG or MetaCyc, so a group may be only a fragment of its pathway.

- Acetyl-CoA + ATP + Bicarbonate → ADP + H+ + Malonyl-CoA + Phosphate in the cytosol. Acetyl-CoA carboxylase (EC 6.4.1.2), no gene assigned.
- Acyl carrier protein + Malonyl-CoA ⇌ Coenzyme A + Malonyl-[acyl-carrier protein] in the cytosol. Malonyl-CoA-ACP transacylase (EC 2.3.1.86), no gene assigned.
- Acetyl-ACP + H+ + Malonyl-[acyl-carrier protein] → Acyl carrier protein + Acetoacetyl-ACP + CO2 in the cytosol. Beta-ketoacyl-ACP synthase (EC 2.3.1.86), encoded by WP_011944447.1.
- Acyl carrier protein + Acetyl-CoA ⇌ Acetyl-ACP + Coenzyme A in the cytosol. Acetyl-CoA ACP transacylase (EC 2.3.1.86), encoded by WP_011944447.1.
- Acetyl-CoA + H+ + Malonyl-[acyl-carrier protein] → Acetoacetyl-ACP + CO2 + Coenzyme A in the cytosol. Beta-ketoacyl-ACP synthase (2) (EC 2.3.1.180), encoded by WP_011944447.1.
- Dodecanoyl-ACP (n-C12:0ACP) + 2 H+ + Malonyl-[acyl-carrier protein] + Nicotinamide adenine dinucleotide phosphate - reduced → (R)-3-Hydroxytetradecanoyl-[acyl-carrier protein] + Acyl carrier protein + CO2 + Nicotinamide adenine dinucleotide phosphate in the cytosol. 3-hydroxy-myristoyl-ACP synthesis, encoded by WP_011944445.1 and WP_011944447.1.
- H+ + Malonyl-[acyl-carrier protein] → Acetyl-ACP + CO2 in the cytosol. Malonyl-ACP decarboxylase (EC 4.1.1.87), encoded by WP_011944447.1.